Organism: Asticcacaulis biprosthecium C19. Proteins placed by automatic annotation (unreviewed entries).

Member: apolipoprotein N-acyltransferase (EC 2.3.1.269). Genes: lnt (ABI_04240, F4QJP1)
  N-terminal S-1,2-diacyl-sn-glyceryl-L-cysteinyl-[lipoprotein] + a glycerophospholipid = N-acyl-S-1,2-diacyl-sn-glyceryl-L-cysteinyl-[lipoprotein] + a 2-acyl-sn-glycero-3-phospholipid + H(+) [RHEA:48228]

Pathway: lipoprotein biosynthesis (N-acyl transfer) (protein modification) in Asticcacaulis biprosthecium C19.
